Pathway: Folate transport and metabolism - Sylvia atricapilla (blackcap)
KEGG pathway sati04981
Organism: Sylvia atricapilla (blackcap) (Eukaryotes > Animals > Birds > Passeriformes)
The steps and any description are KEGG's general ones. This genome's genes are matched to them by orthology.
Only part of this genome's gene assignments is listed here.
Class: Organismal Systems > Digestive system

## Genes
* DHFR (136374399): dihydrofolate reductase [K00287; EC 1.5.1.3]
* MTHFD1 (136362806): methylenetetrahydrofolate dehydrogenase (NADP+) / methenyltetrahydrofolate cyclohydrolase / formyltetrahydrofolate synthetase [K00288; EC 1.5.1.5, 3.5.4.9, 6.3.4.3]
* 136374647: betaine-homocysteine S-methyltransferase [K00544; EC 2.1.1.5]
* MTR (136359238): 5-methyltetrahydrofolate--homocysteine methyltransferase [K00548; EC 2.1.1.13]
* TYMS (136367812): thymidylate synthase [K00560; EC 2.1.1.45]
* SHMT1 (136367971): glycine hydroxymethyltransferase [K00600; EC 2.1.2.1]
* SHMT2 (136372714): glycine hydroxymethyltransferase [K00600; EC 2.1.2.1]
* FPGS (136369668): folylpolyglutamate synthase [K01930; EC 6.3.2.17]
* MTHFS (136366994): 5-formyltetrahydrofolate cyclo-ligase [K01934; EC 6.3.3.2]
* 136361520: solute carrier organic anion transporter family, member 1B [K05043]
* ABCC1 (136368211): ATP-binding cassette, subfamily C (CFTR/MRP), member 1 [K05665; EC 7.6.2.3]
* ABCC2 (136364130): ATP-binding cassette, subfamily C (CFTR/MRP), member 2 [K05666]
* ABCC3 (136369535): ATP-binding cassette, subfamily C (CFTR/MRP), member 3 [K05667]
* ABCC5 (136365427): ATP-binding cassette, subfamily C (CFTR/MRP), member 5 [K05668]
* ABCC4 (136357845): ATP-binding cassette, subfamily C (CFTR/MRP), member 4 [K05673]
* ABCG2 (136360624): (RefSeq) broad substrate specificity ATP-binding cassette transporter ABCG2 isoform X1 [K05681]
* 136364217: broad substrate specificity ATP-binding cassette transporter ABCG2-like [K05681]
* 136375232: folate receptor alpha-like [K13649]
* SLCO2B1 (136375314): solute carrier organic anion transporter family, member 2B [K14352]
* 136375656: putative N-acetylated-alpha-linked acidic dipeptidase [K14592; EC 3.4.17.21]
* SLC19A1 (136363278): solute carrier family 19 (folate transporter), member 1 [K14609]
* SLC46A1 (136370097): MFS transporter, PCFT/HCP family, solute carrier family 46 (folate transporter), member 1 [K14613]
* MTHFR (136370757): methylenetetrahydrofolate reductase (NADPH) [K25004; EC 1.5.1.53]
